Organism: Quercus lobata
Source: MapMan bin assignment (PLAZA 5.0)

Genes assigned to this bin (5):
LOC115952263, LOC115953951, LOC115966651, LOC115976988, QL01p000204

MapMan bin: Cellular respiration > glycolysis > cytosolic glycolysis > pyruvate kinase
Identifier: 2.1.1.8
Parent bin: Cellular respiration > glycolysis > cytosolic glycolysis
